Organism: Trypanosoma conorhini. Proteins placed by automatic annotation (unreviewed entries).

Sub-pathway: (S)-3-hydroxy-3-methylglutaryl-CoA from 3-isovaleryl-CoA
Step 2 of 3: methylcrotonoyl-CoA carboxylase (EC 6.4.1.4). Genes: Tco025E_07115 (A0A422NWV7)
  3-methylbut-2-enoyl-CoA + hydrogencarbonate + ATP = 3-methyl-(2E)-glutaconyl-CoA + ADP + phosphate + H(+) [RHEA:13589]

Pathway: L-leucine degradation (amino-acid degradation) in Trypanosoma conorhini.
